# Cell cycle organisation > mitosis and meiosis > meiotic recombination > meiotic crossover > class II interference-insensitive crossover pathway > MUS81-dependent pathway > MUS81-EME1 Holliday junction cleavage heterodimer

Organism: Solanum lycopersicum
Source: MapMan bin assignment (PLAZA 5.0)

Cell cycle organisation > mitosis and meiosis > meiotic recombination > meiotic crossover > class II interference-insensitive crossover pathway > MUS81-dependent pathway > MUS81-EME1 Holliday junction cleavage heterodimer > component MUS81 (2):
- Solyc01g068340.3
- Solyc01g068350.3

Cell cycle organisation > mitosis and meiosis > meiotic recombination > meiotic crossover > class II interference-insensitive crossover pathway > MUS81-dependent pathway > MUS81-EME1 Holliday junction cleavage heterodimer > component EME1 (1):
LOC101261911

Identifier: 13.3.5.5.2.1.1
Parent bin: Cell cycle organisation > mitosis and meiosis > meiotic recombination > meiotic crossover > class II interference-insensitive crossover pathway > MUS81-dependent pathway
Child terms with annotated genes: Cell cycle organisation > mitosis and meiosis > meiotic recombination > meiotic crossover > class II interference-insensitive crossover pathway > MUS81-dependent pathway > MUS81-EME1 Holliday junction cleavage heterodimer > component MUS81 (2); Cell cycle organisation > mitosis and meiosis > meiotic recombination > meiotic crossover > class II interference-insensitive crossover pathway > MUS81-dependent pathway > MUS81-EME1 Holliday junction cleavage heterodimer > component EME1 (1)
